Organism: Ananas comosus
Source: MapMan bin assignment (PLAZA 5.0)

Nuclear pore complex (37):
Aco005997, Aco021098, Aco027554, Aco011891, Aco018776, Aco017893, Aco014273, Aco005139, LOC109711639, LOC109728407, LOC109708871, Aco017732, LOC109722634, Aco000173, Aco017327, Aco008752, LOC109708976, Aco006557, LOC109725490, Aco005996, LOC109715952, LOC109719260, Aco002915, Aco004934, Aco011461,
Aco026997, Aco022934, Aco013622, Aco017676, Aco022357, Aco003700, Aco018014, Aco023492, Aco023948, Aco029157, Aco000251, LOC109720303

Cargo receptor activities (28):
- Aco000668
- Aco001575
- Aco001750
- Aco003972
- Aco004455
- Aco007391
- Aco007425
- Aco007744
- Aco008449
- Aco011080
- Aco012487
- Aco013665
- Aco015018
- Aco015288
- Aco016158
- Aco017723
- Aco021298
- Aco021628
- Aco024335
- Aco025725
- Aco025819
- Aco026115
- Aco026596
- Aco028573
- LOC109709237 (importin subunit alpha-1a)
- LOC109714170 (transportin MOS14)
- LOC109717246 (importin subunit beta-1)
- LOC109724437 (importin subunit beta-1-like)

GTPase (4):
Aco009763 Aco005471 Aco014297 Aco006788

Ran-activating (1):
- Aco006280

Ran-activation accessory (2):
LOC109719895 LOC109723961

RanGDP-specific nuclear import factor (4):
- Aco019040
- Aco013535
- LOC109709322 (nuclear transport factor 2-like)
- Aco030655

MapMan bin: Protein translocation > nucleus > nucleocytoplasmic transport
Identifier: 23.5.1
Parent bin: Protein translocation > nucleus
Child terms with annotated genes: Protein translocation > nucleus > nucleocytoplasmic transport > nuclear pore complex (NPC) (37); Protein translocation > nucleus > nucleocytoplasmic transport > cargo receptor activities (28); Protein translocation > nucleus > nucleocytoplasmic transport > GTPase (Ran) (4); Protein translocation > nucleus > nucleocytoplasmic transport > Ran-activating protein (Ran-GAP) (1); Protein translocation > nucleus > nucleocytoplasmic transport > Ran-activation accessory protein (RanBP1) (2); Protein translocation > nucleus > nucleocytoplasmic transport > RanGDP-specific nuclear import factor (NTF2) (4)
